Aromatic amino acid biosynthesis in Alkalimarinus coralli SCSIO 12638

Genome GCF_023650495.1 (Gammaproteobacteria); 17 of 23 orthologous groups present.

- AroG1, 3-deoxy-D-arabino-heptulosonate 7-phosphate (DAHP) synthase (COG0722; EC 2.5.1.54): MY524_RS02205 (WP_250658346.1, 355 aa), MY524_RS07850 (WP_250655333.1, 354 aa), MY524_RS17785 (WP_250657199.1, 351 aa)
- AroB, 3-dehydroquinate synthetase (COG0337; EC 4.2.3.4): MY524_RS15365 (WP_250656747.1, 369 aa)
- AroQ, 3-dehydroquinate dehydratase (COG0757; EC 4.2.1.10): MY524_RS07755 (WP_250655317.1, 150 aa)
- AroE, Shikimate 5-dehydrogenase (COG0169; EC 1.1.1.25): MY524_RS11875 (WP_250656089.1, 277 aa)
- AroK, Shikimate kinase (COG0703; EC 2.7.1.71): MY524_RS15360 (WP_250656746.1, 178 aa)
- AroA, 5-enolpyruvylshikimate-3-phosphate synthase (COG0128; EC 2.5.1.19): MY524_RS20755 (WP_250657757.1, 756 aa)
- AroC, Chorismate synthase (COG0082; EC 4.2.3.5): MY524_RS02335 (WP_250658370.1, 366 aa)
- PheA, Chorismate mutase (COG1605; EC 5.4.99.5): MY524_RS20745 (WP_250657755.1, 365 aa)
- PheA2, Prephenate dehydratase (COG0077; EC 4.2.1.51): MY524_RS07865 (WP_250655336.1, 281 aa), MY524_RS20745 (WP_250657755.1, 365 aa)
- TyrA, Prephenate dehydrogenase (COG0287; EC 1.3.1.12): MY524_RS20755 (WP_250657757.1, 756 aa)
- TrpE, Anthranilate/para-aminobenzoate synthases component I (COG0147): MY524_RS02420 (WP_250658385.1, 474 aa), MY524_RS07975 (WP_250655357.1, 493 aa)
- PabA, Anthranilate/para-aminobenzoate synthase component II (glutamine amidotransferase) (COG0512): MY524_RS07980 (WP_250655358.1, 192 aa)
- TrpD, Anthranilate phosphoribosyltransferase glycosyltransferase domain (COG0547; EC 2.4.2.18): MY524_RS02070 (WP_250658319.1, 336 aa), MY524_RS07985 (WP_250655359.1, 344 aa)
- TrpF, Phosphoribosylanthranilate isomerase (COG0135; EC 5.3.1.24): MY524_RS02280 (WP_250658359.1, 210 aa)
- TrpC, Indole-3-glycerol phosphate synthase (COG0134; EC 4.1.1.48): MY524_RS07990 (WP_250655360.1, 268 aa)
- TrpA, Tryptophan synthase alpha chain (COG0159; EC 4.2.1.20): MY524_RS02270 (WP_250658358.1, 268 aa)
- TrpB, Tryptophan synthase beta chain (COG0133; EC 4.2.1.20): MY524_RS02275 (WP_275975291.1, 406 aa), MY524_RS10025 (WP_250658837.1, 392 aa)
Not found in this genome: AroGA (COG2876), AroG2 (COG3200), AroD (COG0710), AroK2 (COG1685), AroH (COG4401), TrpB2 (COG1350)
